Organism: Sequoiadendron giganteum
Source: MapMan bin assignment (PLAZA 5.0)

Genes assigned to this bin (1):
- SEGI_06122

MapMan bin: RNA processing > messenger ribonucleoparticle (mRNP) export > mRNP remodeling > ATP-dependent helicase (DBP5/LOS4)
Identifier: 16.10.3.1
Parent bin: RNA processing > messenger ribonucleoparticle (mRNP) export > mRNP remodeling
